TRNA-queuosine biosynthesis in Aquicoccus porphyridii

Class: tRNA modification. Proteins placed by automatic annotation (unreviewed entries).

Member: tRNA-guanosine(34) preQ1 transglycosylase (EC 2.4.2.29). Genes: tgt (FLO80_00095, A0A5A9ZTH1)
  7-aminomethyl-7-carbaguanine + guanosine(34) in tRNA = 7-aminomethyl-7-carbaguanosine(34) in tRNA + guanine [RHEA:24104]
Member: S-adenosylmethionine:tRNA ribosyltransferase-isomerase (EC 2.4.99.17). Genes: queA (FLO80_00370, A0A5A9ZU99)
  7-aminomethyl-7-carbaguanosine(34) in tRNA + S-adenosyl-L-methionine = epoxyqueuosine(34) in tRNA + adenine + L-methionine + 2 H(+) [RHEA:32155]
Member: epoxyqueuosine reductase (EC 1.17.99.6). Genes: queG (FLO80_13115, A0A5A9Z7Q9)
  epoxyqueuosine(34) in tRNA + AH2 = queuosine(34) in tRNA + A + H2O [RHEA:32159]
